Organism: Acidithrix ferrooxidans. Proteins placed by automatic annotation (unreviewed entries).

Sub-pathway: CoA from (R)-pantothenate
Step 1 of 5: pantothenate kinase (EC 2.7.1.33). Genes: coaX (AXFE_10700, A0A0D8HJE6)
  (R)-pantothenate + ATP = (R)-4'-phosphopantothenate + ADP + H(+) [RHEA:16373]
Step 3 of 5: phosphopantothenoylcysteine decarboxylase (EC 4.1.1.36); phosphopantothenate--cysteine ligase (CTP) (EC 6.3.2.5). Genes: coaBC (AXFE_25760, A0A0D8HFA9)
  N-[(R)-4-phosphopantothenoyl]-L-cysteine + H(+) = (R)-4'-phosphopantetheine + CO2 [RHEA:16793]
  (R)-4'-phosphopantothenate + L-cysteine + CTP = N-[(R)-4-phosphopantothenoyl]-L-cysteine + CMP + diphosphate + H(+) [RHEA:19397]
Step 4 of 5: pantetheine-phosphate adenylyltransferase (EC 2.7.7.3). Genes: coaD2 (AXFE_31980, A0A0D8HDI8), coaD1 (AXFE_08460, A0A0D8HK70)
  (R)-4'-phosphopantetheine + ATP + H(+) = 3'-dephospho-CoA + diphosphate [RHEA:19801]
Step 5 of 5: dephospho-CoA kinase (EC 2.7.1.24). Genes: coaE (AXFE_20890, A0A0D8HH38)
  3'-dephospho-CoA + ATP = ADP + CoA + H(+) [RHEA:18245]

Pathway: coenzyme A biosynthesis (cofactor biosynthesis) in Acidithrix ferrooxidans.
